Organism: Reichenbachiella faecimaris. Proteins placed by automatic annotation (unreviewed entries).

Sub-pathway: D-fructose 6-phosphate from N-acetylneuraminate
Step 5 of 5: glucosamine-6-phosphate deaminase (EC 3.5.99.6). Genes: nagB (SAMN04488029_0270, A0A1W2G655)
  alpha-D-glucosamine 6-phosphate + H2O = beta-D-fructose 6-phosphate + NH4(+) [RHEA:12172]

Pathway: N-acetylneuraminate degradation (amino-sugar metabolism) in Reichenbachiella faecimaris.
